EMBL GEMs Flavobacterium terrigena DSM 17934: Pyruvate metabolism
Organism: Flavobacterium terrigena DSM 17934
6 reactions and 3 genes.
The model file names no subsystems; reactions are grouped by the subsystem or pathway that their identifiers have in BiGG, VMH, KEGG or MetaCyc, so a group may be only a fragment of its pathway.

1. Acetate kinase (ACKr), EC 2.7.2.15
   Acetate + ATP <-> Acetyl phosphate + ADP  (cytosol)
   Genes: WP_091315314.1

2. Phosphotransacetylase (PTAr), EC 2.3.1.8
   Acetyl-CoA + Phosphate <-> Acetyl phosphate + CoA  (cytosol)

3. Acetyl-CoA synthetase (ACS), EC 6.2.1.1
   Acetate + ATP + CoA -> Acetyl-CoA + AMP + Diphosphate  (cytosol)
   Genes: WP_091313733.1

4. Alcohol dehydrogenase (ethanol) (ALCD2x), EC 1.1.1.71
   Ethanol + NAD+ <-> Acetaldehyde + H+ + NADH  (cytosol)

5. Aldose reductase (acetol) (ALR3)
   Acetol + H+ + NADPH -> (S)-Propane-1,2-diol + NADP+  (cytosol)

6. D-lactate dehydrogenase (LDH_D), EC 1.1.1.28
   D-Lactate + NAD+ <-> H+ + NADH + Pyruvate  (cytosol)
   Genes: WP_091306942.1